(R)-mevalonate degradation in Desemzia incerta

Class: Metabolic intermediate metabolism. Proteins placed by automatic annotation (unreviewed entries).

Sub-pathway: (S)-3-hydroxy-3-methylglutaryl-CoA from (R)-mevalonate
Step 1 of 1: hydroxymethylglutaryl-CoA reductase (EC 1.1.1.88). Genes: SAMN04488506_1482 (A0A1I5XM23)
  (R)-mevalonate + 2 NAD(+) + CoA = (3S)-3-hydroxy-3-methylglutaryl-CoA + 2 NADH + 2 H(+) [RHEA:14833]
